Gut microbiome atlas model msp_0761: Exchange and demand reactions
Organism: unclassified Clostridiales 5 (metagenomic species pangenome msp_0761)
136 reactions.

Boundary reactions, boundary, both ways: Cl-; Cu2+; Mg; Ca2+; H2O; H2; Fe2+; fe3; L-Alanine; L-Arginine; L-Asparagine; L-Aspartate; L-Cysteine; L-Glutamate; L-Glutamine; L-Histidine; L-Isoleucine; L-Leucine; L-Lysine; L-Methionine; L-Phenylalanine; L-Threonine; L-Tryptophan; L-Tyrosine; L-Valine; Glycine; L-Proline; Mn2+; Co2+; Folate; H+; Zn2+; L-Serine.
Boundary reactions, boundary, enters the system: Sulfate; Phosphate; D-Glucose; Adenosine; AMP; Deoxyadenosine; Deoxycytidine; D-Ribose; Heme; HYXN; Inosine; LACT; Maltose; Niacin; Pyridoxal; Riboflavin; Sucrose; Thyminose; Uracil; Uridine; PAN; D-Fructose; D-Mannose; beta D-Galactose; Starch; Melibiose.
Boundary reactions, boundary, closed by default: NH3; Nitrite; O2; Amylotriose; BIOT; Cytidine; Cytosine; D-Alanine; Deoxyguanosine; Deoxyinosine; Deoxyuridine; D-Serine; Glycerol; GSH; Guanine; Homocysteine; L-Inositol; Ornithine; PPi; XAN; 5'-Deoxyadenosine; Calomide; Carnosine; Cbl; Citrate; Cys-Gly; Dulcose; Glycolaldehyde; Maltohexaose; Methanol; N-Acetyl-D-glucosamine; PM; Putrescine; Sorbitol; Spermidine; Taurine; Thiamin; TRHL; Oxidized glutathione; Adenine; Nicotinamide; 4-Hydroxybenzoate; D-Glutamate; Nitrate; N-Acetyl-D-mannosamine; Siroheme; Menaquinone 7; 2-Demethylmenaquinone 8; Menaquinone 8; Ubiquinone-8; Neu5Ac; Nicotinamide ribonucleotide; 1,2-Diacyl-sn-glycerol dioctadecanoyl; L-Fucose; Amylose; Melitose; H2O2; NO; Sulfite.
Boundary reactions, boundary, leaves the system: Biomass; Butyrate; D-Lactate; Ethanol; Formate; L-Lactate; Propionate; CO2; Acetate; Succinate; H2S; Acetaldehyde; Choline; Acetoacetate; Formaldehyde; Fumarate; indol; Isovaleric acid.